Polyamine metabolism > polyamine degradation > copper-containing amine oxidase (CuAO)
Musa acuminata, MapMan bin assignment (PLAZA 5.0)

Identifier: 8.5.1
Parent bin: Polyamine metabolism > polyamine degradation

Genes assigned to this bin (4):
Ma01_g13020, Ma08_g03220, Ma08_g19930, Ma09_g10740
